Pathway: Aminoacyl-tRNA biosynthesis - Bythopirellula goksoeyrii
KEGG pathway bgok00970
Organism: Bythopirellula goksoeyrii (Prokaryotes > Bacteria > Planctomycetota > Bythopirellula)
The steps and any description are KEGG's general ones. This genome's genes are matched to them by orthology.
Class: Genetic Information Processing > Translation

## Reactions
- L-Tyrosine => L-Tyrosyl-tRNA(Tyr). ATP + L-Tyrosine + tRNA(Tyr) <=> AMP + Diphosphate + L-Tyrosyl-tRNA(Tyr) (R02918, EC 6.1.1.1). Catalysed by tyrosyl-tRNA synthetase: tyrS (Pr1d_20760).
- L-Alanine => L-Alanyl-tRNA. ATP + L-Alanine + tRNA(Ala) <=> AMP + Diphosphate + L-Alanyl-tRNA (R03038, EC 6.1.1.7). Catalysed by alanyl-tRNA synthetase: alaS (Pr1d_38900).
- L-Arginine => L-Arginyl-tRNA(Arg). ATP + L-Arginine + tRNA(Arg) <=> AMP + Diphosphate + L-Arginyl-tRNA(Arg) (R03646, EC 6.1.1.19). Catalysed by arginyl-tRNA synthetase: argS (Pr1d_11610).
- L-Asparagine => L-Asparaginyl-tRNA(Asn). ATP + L-Asparagine + tRNA(Asn) <=> AMP + Diphosphate + L-Asparaginyl-tRNA(Asn) (R03648, EC 6.1.1.22). Catalysed by asparaginyl-tRNA synthetase: asnS (Pr1d_18150).
- L-Asparaginyl-tRNA(Asn) => L-Aspartyl-tRNA(Asn). L-Asparaginyl-tRNA(Asn) + L-Glutamate + Orthophosphate + ADP <=> L-Aspartyl-tRNA(Asn) + L-Glutamine + ATP + H2O (R04212, EC 6.3.5.6). Catalysed by aspartyl-tRNA(Asn)/glutamyl-tRNA(Gln) amidotransferase subunit A: gatA (Pr1d_29760); aspartyl-tRNA(Asn)/glutamyl-tRNA(Gln) amidotransferase subunit B: gatB (Pr1d_29780); aspartyl-tRNA(Asn)/glutamyl-tRNA(Gln) amidotransferase subunit C: gatC (Pr1d_29750).
- L-Cysteine => L-Cysteinyl-tRNA(Cys). ATP + L-Cysteine + tRNA(Cys) <=> AMP + Diphosphate + L-Cysteinyl-tRNA(Cys) (R03650, EC 6.1.1.16). Catalysed by cysteinyl-tRNA synthetase: cysS (Pr1d_43840).
- L-Glutamine => Glutaminyl-tRNA. ATP + L-Glutamine + tRNA(Gln) <=> AMP + Diphosphate + Glutaminyl-tRNA (R03652, EC 6.1.1.18). Catalysed by glutaminyl-tRNA synthetase: glnS (Pr1d_00570).
- Glutaminyl-tRNA => L-Glutamyl-tRNA(Gln). Glutaminyl-tRNA + L-Glutamate + Orthophosphate + ADP <=> L-Glutamyl-tRNA(Gln) + L-Glutamine + ATP + H2O (R03905, EC 6.3.5.7). Catalysed by aspartyl-tRNA(Asn)/glutamyl-tRNA(Gln) amidotransferase subunit A: gatA; aspartyl-tRNA(Asn)/glutamyl-tRNA(Gln) amidotransferase subunit B: gatB; aspartyl-tRNA(Asn)/glutamyl-tRNA(Gln) amidotransferase subunit C: gatC.
- Glycine => Glycyl-tRNA(Gly). ATP + Glycine + tRNA(Gly) <=> AMP + Diphosphate + Glycyl-tRNA(Gly) (R03654, EC 6.1.1.14). Catalysed by glycyl-tRNA synthetase: glyQS (Pr1d_04130).
- L-Histidine => L-Histidyl-tRNA(His). ATP + L-Histidine + tRNA(His) <=> AMP + Diphosphate + L-Histidyl-tRNA(His) (R03655, EC 6.1.1.21). Catalysed by histidyl-tRNA synthetase: hisS (Pr1d_05430).
- L-Isoleucine => L-Isoleucyl-tRNA(Ile). ATP + L-Isoleucine + tRNA(Ile) <=> AMP + Diphosphate + L-Isoleucyl-tRNA(Ile) (R03656, EC 6.1.1.5). Catalysed by isoleucyl-tRNA synthetase: ileS (Pr1d_25750).
- L-Leucine => L-Leucyl-tRNA. ATP + L-Leucine + tRNA(Leu) <=> AMP + Diphosphate + L-Leucyl-tRNA (R03657, EC 6.1.1.4). Catalysed by leucyl-tRNA synthetase: leuS (Pr1d_15870).
- L-Lysine => L-Lysyl-tRNA. ATP + L-Lysine + tRNA(Lys) <=> AMP + Diphosphate + L-Lysyl-tRNA (R03658, EC 6.1.1.6). Catalysed by lysyl-tRNA synthetase, class II: lysS (Pr1d_21910).
- L-Methionine => L-Methionyl-tRNA. ATP + L-Methionine + tRNA(Met) <=> AMP + Diphosphate + L-Methionyl-tRNA (R03659, EC 6.1.1.10). Catalysed by methionyl-tRNA synthetase: metG (Pr1d_11530).
- L-Methionyl-tRNA + 10-Formyltetrahydrofolate <=> Tetrahydrofolate + N-Formylmethionyl-tRNA (R03940, EC 2.1.2.9). Catalysed by methionyl-tRNA formyltransferase: fmt_2 (Pr1d_48700).
- L-Phenylalanine => L-Phenylalanyl-tRNA(Phe). ATP + L-Phenylalanine + tRNA(Phe) <=> AMP + Diphosphate + L-Phenylalanyl-tRNA(Phe) (R03660, EC 6.1.1.20). Catalysed by phenylalanyl-tRNA synthetase alpha chain: pheS (Pr1d_11160); phenylalanyl-tRNA synthetase beta chain: pheT (Pr1d_11150).
- L-Proline => L-Prolyl-tRNA(Pro). ATP + L-Proline + tRNA(Pro) <=> AMP + Diphosphate + L-Prolyl-tRNA(Pro) (R03661, EC 6.1.1.15). Catalysed by prolyl-tRNA synthetase: proS (Pr1d_44390).
- L-Serine => L-Seryl-tRNA(Ser). ATP + L-Serine + tRNA(Ser) <=> AMP + Diphosphate + L-Seryl-tRNA(Ser) (R03662, EC 6.1.1.11). Catalysed by seryl-tRNA synthetase: serS (Pr1d_17530).
- L-Threonine => L-Threonyl-tRNA(Thr). ATP + L-Threonine + tRNA(Thr) <=> AMP + Diphosphate + L-Threonyl-tRNA(Thr) (R03663, EC 6.1.1.3). Catalysed by threonyl-tRNA synthetase: thrS (Pr1d_11200).
- L-Tryptophan => L-Tryptophanyl-tRNA(Trp). ATP + L-Tryptophan + tRNA(Trp) <=> AMP + Diphosphate + L-Tryptophanyl-tRNA(Trp) (R03664, EC 6.1.1.2). Catalysed by tryptophanyl-tRNA synthetase: trpS (Pr1d_19340).
- L-Valine => L-Valyl-tRNA(Val). ATP + L-Valine + tRNA(Val) <=> AMP + Diphosphate + L-Valyl-tRNA(Val) (R03665, EC 6.1.1.9). Catalysed by valyl-tRNA synthetase: valS (Pr1d_15030).
- L-Aspartate => L-Aspartyl-tRNA(Asp). tRNA(Asp) + L-Aspartate + ATP <=> L-Aspartyl-tRNA(Asp) + Diphosphate + AMP (R05577, EC 6.1.1.12). Catalysed by aspartyl-tRNA synthetase: aspS (Pr1d_16690).
- L-Glutamate => L-Glutamyl-tRNA(Glu). tRNA(Glu) + L-Glutamate + ATP <=> L-Glutamyl-tRNA(Glu) + Diphosphate + AMP (R05578, EC 6.1.1.17). Catalysed by glutamyl-tRNA synthetase: gltX_1 (Pr1d_00260), gltX_2 (Pr1d_49860).
- L-Serine => L-Seryl-tRNA(Sec). ATP + L-Serine + tRNA(Sec) <=> AMP + Diphosphate + L-Seryl-tRNA(Sec) (R08218, EC 6.1.1.11). Catalysed by seryl-tRNA synthetase: serS.

## Other genes on the map
- Pr1d_14010: tRNA-Met [K14230]
